Organism: Thalassovita taeanensis. Proteins placed by automatic annotation (unreviewed entries).

Sub-pathway: heme A from heme O
Step 1 of 1: heme a synthase (EC 1.17.99.9). Genes: ctaA (SAMN04488092_101447, A0A1H8ZHK1)
  Fe(II)-heme o + 2 A + H2O = Fe(II)-heme a + 2 AH2 [RHEA:63388]

Pathway: heme A biosynthesis (porphyrin-containing compound metabolism) in Thalassovita taeanensis.
